Prostaglandin biosynthesis in Lepeophtheirus salmonis

Class: Lipid metabolism. Proteins placed by automatic annotation (unreviewed entries).

Member: prostaglandin-E synthase (EC 5.3.99.3). Genes: PGES2 (A0A0K2TTL3)
  prostaglandin H2 = prostaglandin E2 [RHEA:12893]
  prostaglandin H2 = (12S)-hydroxy-(5Z,8E,10E)-heptadecatrienoate + malonaldehyde [RHEA:48644]
